UDP-alpha-D-xylose biosynthesis in Cerasicoccus arenae

Class: Nucleotide-sugar biosynthesis. Proteins placed by automatic annotation (unreviewed entries).

Other members. Genes: uxs (GCM10007047_04840, A0A8J3D7H4)
